Organism: Malus domestica
Source: MapMan bin assignment (PLAZA 5.0)

Genes assigned to this bin (2):
- MD07G1127700
- MD01G1050300

MapMan bin: Cell wall organisation > pectin > homogalacturonan > biosynthesis > methyltransferase (QUA)
Identifier: 21.3.1.1.2
Parent bin: Cell wall organisation > pectin > homogalacturonan > biosynthesis
